Organism: Lomentospora prolificans. Proteins placed by automatic annotation (unreviewed entries).

Member: UDP-N-acetylglucosamine--dolichyl-phosphate N-acetylglucosaminephosphotransferase (EC 2.7.8.15). Genes: jhhlp_003434 (A0A2N3N8R9)
  a di-trans,poly-cis-dolichyl phosphate + UDP-N-acetyl-alpha-D-glucosamine = an N-acetyl-alpha-D-glucosaminyl-diphospho-di-trans,poly-cis-dolichol + UMP [RHEA:13289]
Member: dolichyl-phosphate-mannose--protein mannosyltransferase (EC 2.4.1.109). Genes: jhhlp_001453 (A0A2N3NI97)
  a di-trans,poly-cis-dolichyl beta-D-mannosyl phosphate + L-seryl-[protein] = 3-O-(alpha-D-mannosyl)-L-seryl-[protein] + a di-trans,poly-cis-dolichyl phosphate + H(+) [RHEA:17377]
  a di-trans,poly-cis-dolichyl beta-D-mannosyl phosphate + L-threonyl-[protein] = 3-O-(alpha-D-mannosyl)-L-threonyl-[protein] + a di-trans,poly-cis-dolichyl phosphate + H(+) [RHEA:53396]
Member: dolichyl-phosphate beta-D-mannosyltransferase (EC 2.4.1.83). Genes: jhhlp_006842 (A0A2N3N2W8)
  a di-trans,poly-cis-dolichyl phosphate + GDP-alpha-D-mannose = a di-trans,poly-cis-dolichyl beta-D-mannosyl phosphate + GDP [RHEA:21184]
Member: dolichyl-diphosphooligosaccharide--protein glycotransferase (EC 2.4.99.18). Genes: jhhlp_002361 (A0A2N3NDX6)
  a di-trans,poly-cis-dolichyl diphosphooligosaccharide + L-asparaginyl-[protein] = N(4)-(oligosaccharide-(1->4)-N-acetyl-beta-D-glucosaminyl-(1->4)-N-acetyl-beta-D-glucosaminyl)-L-asparaginyl-[protein] + a di-trans,poly-cis-dolichyl diphosphate + H(+) [RHEA:22980]
Member: GDP-Man:Man1GlcNAc2-PP-dolichol alpha-1,3-mannosyltransferase (EC 2.4.1.132); GDP-Man:Man2GlcNAc2-PP-dolichol alpha-1,6-mannosyltransferase (EC 2.4.1.257). Genes: jhhlp_008073 (A0A2N3MZE8)
  a beta-D-Man-(1->4)-beta-D-GlcNAc-(1->4)-alpha-D-GlcNAc-diphospho-di-trans,poly-cis-dolichol + GDP-alpha-D-mannose = an alpha-D-Man-(1->3)-beta-D-Man-(1->4)-beta-D-GlcNAc-(1->4)-alpha-D-GlcNAc-diphospho-di-trans,poly-cis-dolichol + GDP + H(+) [RHEA:29515]
  an alpha-D-Man-(1->3)-beta-D-Man-(1->4)-beta-D-GlcNAc-(1->4)-alpha-D-GlcNAc-diphospho-di-trans,poly-cis-dolichol + GDP-alpha-D-mannose = an alpha-D-Man-(1->3)-[alpha-D-Man-(1->6)]-beta-D-Man-(1->4)-beta-D-GlcNAc-(1->4)-alpha-D-GlcNAc-diphospho-di-trans,poly-cis-dolichol + GDP + H(+) [RHEA:29519]
Member: GDP-Man:Man3GlcNAc2-PP-dolichol alpha-1,2-mannosyltransferase (EC 2.4.1.131). Genes: jhhlp_002165 (A0A2N3NDA4)
  an alpha-D-Man-(1->3)-[alpha-D-Man-(1->6)]-beta-D-Man-(1->4)-beta-D-GlcNAc-(1->4)-alpha-D-GlcNAc-diphospho-di-trans,poly-cis-dolichol + 2 GDP-alpha-D-mannose = an alpha-D-Man-(1->2)-alpha-D-Man-(1->2)-alpha-D-Man-(1->3)-[alpha-D-Man-(1->6)]-beta-D-Man-(1->4)-beta-D-GlcNAc-(1->4)-alpha-D-GlcNAc-diphospho-di-trans,poly-cis-dolichol + 2 GDP + 2 H(+) [RHEA:29523]
Member: dolichyl-P-Man:Man5GlcNAc2-PP-dolichol alpha-1,3-mannosyltransferase (EC 2.4.1.258). Genes: jhhlp_003913 (A0A2N3NA32)
  an alpha-D-Man-(1->2)-alpha-D-Man-(1->2)-alpha-D-Man-(1->3)-[alpha-D-Man-(1->6)]-beta-D-Man-(1->4)-beta-D-GlcNAc-(1->4)-alpha-D-GlcNAc-diphospho-di-trans,poly-cis-dolichol + a di-trans,poly-cis-dolichyl beta-D-mannosyl phosphate = an alpha-D-Man-(1->2)-alpha-D-Man-(1->2)-alpha-D-Man-(1->3)-[alpha-D-Man-(1->3)-alpha-D-Man-(1->6)]-beta-D-Man-(1->4)-beta-D-GlcNAc-(1->4)-alpha-D-GlcNAc-diphospho-di-trans,poly-cis-dolichol + a di-trans,poly-cis-dolichyl phosphate + H(+) [RHEA:29527]
Member: dolichyl-P-Man:Man7GlcNAc2-PP-dolichol alpha-1,6-mannosyltransferase (EC 2.4.1.260). Genes: jhhlp_007088 (A0A2N3N1N3)
  an alpha-D-Man-(1->2)-alpha-D-Man-(1->2)-alpha-D-Man-(1->3)-[alpha-D-Man-(1->2)-alpha-D-Man-(1->3)-alpha-D-Man-(1->6)]-beta-D-Man-(1->4)-beta-D-GlcNAc-(1->4)-alpha-D-GlcNAc-diphospho-di-trans,poly-cis-dolichol + a di-trans,poly-cis-dolichyl beta-D-mannosyl phosphate = an alpha-D-Man-(1->2)-alpha-D-Man-(1->2)-alpha-D-Man-(1->3)-[alpha-D-Man-(1->2)-alpha-D-Man-(1->3)-[alpha-D-Man-(1->6)]-alpha-D-Man-(1->6)]-beta-D-Man-(1->4)-beta-D-GlcNAc-(1->4)-alpha-D-GlcNAc-diphospho-di-trans,poly-cis-dolichol + a di-trans,poly-cis-dolichyl phosphate + H(+) [RHEA:29535]
Member: dolichyl-P-Glc:Glc2Man9GlcNAc2-PP-dolichol alpha-1,2-glucosyltransferase (EC 2.4.1.256). Genes: jhhlp_003925 (A0A2N3NA68)
  an alpha-D-Glc-(1->3)-alpha-D-Glc-(1->3)-alpha-D-Man-(1->2)-alpha-D-Man-(1->2)-alpha-D-Man-(1->3)-[alpha-D-Man-(1->2)-alpha-D-Man-(1->3)-[alpha-D-Man-(1->2)-alpha-D-Man-(1->6)]-alpha-D-Man-(1->6)]-beta-D-Man-(1->4)-beta-D-GlcNAc-(1->4)-alpha-D-GlcNAc-diphospho-di-trans,poly-cis-dolichol + a di-trans,poly-cis-dolichyl beta-D-glucosyl phosphate = a alpha-D-Glc-(1->2)-alpha-D-Glc-(1->3)-alpha-D-Glc-(1->3)-alpha-D-Man-(1->2)-alpha-D-Man-(1->2)-alpha-D-Man-(1->3)-[alpha-D-Man-(1->2)-alpha-D-Man-(1->3)-[alpha-D-Man-(1->2)-alpha-D-Man-(1->6)]-alpha-D-Man-(1->6)]-beta-D-Man-(1->4)-beta-D-GlcNAc-(1->4)-alpha-D-GlcNAc-diphospho-di-trans,poly-cis-dolichol + a di-trans,poly-cis-dolichyl phosphate + H(+) [RHEA:29543]
Member: dolichyl-P-Glc:Glc1Man9GlcNAc2-PP-dolichol alpha-1,3-glucosyltransferase (EC 2.4.1.265). Genes: jhhlp_001913 (A0A2N3NCM3)
  an alpha-D-Glc-(1->3)-alpha-D-Man-(1->2)-alpha-D-Man-(1->2)-alpha-D-Man-(1->3)-[alpha-D-Man-(1->2)-alpha-D-Man-(1->3)-[alpha-D-Man-(1->2)-alpha-D-Man-(1->6)]-alpha-D-Man-(1->6)]-beta-D-Man-(1->4)-beta-D-GlcNAc-(1->4)-alpha-D-GlcNAc-diphospho-di-trans,poly-cis-dolichol + a di-trans,poly-cis-dolichyl beta-D-glucosyl phosphate = an alpha-D-Glc-(1->3)-alpha-D-Glc-(1->3)-alpha-D-Man-(1->2)-alpha-D-Man-(1->2)-alpha-D-Man-(1->3)-[alpha-D-Man-(1->2)-alpha-D-Man-(1->3)-[alpha-D-Man-(1->2)-alpha-D-Man-(1->6)]-alpha-D-Man-(1->6)]-beta-D-Man-(1->4)-beta-D-GlcNAc-(1->4)-alpha-D-GlcNAc-diphospho-di-trans,poly-cis-dolichol + a di-trans,poly-cis-dolichyl phosphate + H(+) [RHEA:31307]
Member: ditrans,polycis-polyprenyl diphosphate synthase [(2E,6E)-farnesyl diphosphate specific] (EC 2.5.1.87). Genes: jhhlp_007141 (A0A2N3N1U5)
  n isopentenyl diphosphate + (2E,6E)-farnesyl diphosphate = a di-trans,poly-cis-polyprenyl diphosphate + n diphosphate [RHEA:53008]
Member: dolichyl-phosphate-mannose--protein mannosyltransferase (EC 2.4.1.109). Genes: jhhlp_007184 (A0A2N3N1X7), jhhlp_001384 (A0A2N3NI44)
  a di-trans,poly-cis-dolichyl beta-D-mannosyl phosphate + L-threonyl-[protein] = 3-O-(alpha-D-mannosyl)-L-threonyl-[protein] + a di-trans,poly-cis-dolichyl phosphate + H(+) [RHEA:53396]
  a di-trans,poly-cis-dolichyl beta-D-mannosyl phosphate + L-seryl-[protein] = 3-O-(alpha-D-mannosyl)-L-seryl-[protein] + a di-trans,poly-cis-dolichyl phosphate + H(+) [RHEA:17377]
Member: mannosyl-oligosaccharide 1,2-alpha-mannosidase (EC 3.2.1.113). Genes: jhhlp_000209 (A0A2N3NK99)
  N(4)-(alpha-D-Man-(1->2)-alpha-D-Man-(1->2)-alpha-D-Man-(1->3)-[alpha-D-Man-(1->2)-alpha-D-Man-(1->3)-[alpha-D-Man-(1->2)-alpha-D-Man-(1->6)]-alpha-D-Man-(1->6)]-beta-D-Man-(1->4)-beta-D-GlcNAc-(1->4)-beta-D-GlcNAc)-L-asparaginyl-[protein] (N-glucan mannose isomer 9A1,2,3B1,2,3) + 4 H2O = N(4)-(alpha-D-Man-(1->3)-[alpha-D-Man-(1->3)-[alpha-D-Man-(1->6)]-alpha-D-Man-(1->6)]-beta-D-Man-(1->4)-beta-D-GlcNAc-(1->4)-beta-D-GlcNAc)-L-asparaginyl-[protein] (N-glucan mannose isomer 5A1,2) + 4 beta-D-mannose [RHEA:56008]
  N(4)-(alpha-D-Man-(1->2)-alpha-D-Man-(1->2)-alpha-D-Man-(1->3)-[alpha-D-Man-(1->3)-[alpha-D-Man-(1->2)-alpha-D-Man-(1->6)]-alpha-D-Man-(1->6)]-beta-D-Man-(1->4)-beta-D-GlcNAc-(1->4)-beta-D-GlcNAc)-L-asparaginyl-[protein] (N-glucan mannose isomer 8A1,2,3B1,3) + 3 H2O = N(4)-(alpha-D-Man-(1->3)-[alpha-D-Man-(1->3)-[alpha-D-Man-(1->6)]-alpha-D-Man-(1->6)]-beta-D-Man-(1->4)-beta-D-GlcNAc-(1->4)-beta-D-GlcNAc)-L-asparaginyl-[protein] (N-glucan mannose isomer 5A1,2) + 3 beta-D-mannose [RHEA:56028]
Member: mannosyl-oligosaccharide 1,2-alpha-mannosidase (EC 3.2.1.113). Genes: jhhlp_002263 (A0A2N3NDL3)
  N(4)-(alpha-D-Man-(1->2)-alpha-D-Man-(1->2)-alpha-D-Man-(1->3)-[alpha-D-Man-(1->3)-[alpha-D-Man-(1->2)-alpha-D-Man-(1->6)]-alpha-D-Man-(1->6)]-beta-D-Man-(1->4)-beta-D-GlcNAc-(1->4)-beta-D-GlcNAc)-L-asparaginyl-[protein] (N-glucan mannose isomer 8A1,2,3B1,3) + 3 H2O = N(4)-(alpha-D-Man-(1->3)-[alpha-D-Man-(1->3)-[alpha-D-Man-(1->6)]-alpha-D-Man-(1->6)]-beta-D-Man-(1->4)-beta-D-GlcNAc-(1->4)-beta-D-GlcNAc)-L-asparaginyl-[protein] (N-glucan mannose isomer 5A1,2) + 3 beta-D-mannose [RHEA:56028]
  N(4)-(alpha-D-Man-(1->2)-alpha-D-Man-(1->2)-alpha-D-Man-(1->3)-[alpha-D-Man-(1->2)-alpha-D-Man-(1->3)-[alpha-D-Man-(1->2)-alpha-D-Man-(1->6)]-alpha-D-Man-(1->6)]-beta-D-Man-(1->4)-beta-D-GlcNAc-(1->4)-beta-D-GlcNAc)-L-asparaginyl-[protein] (N-glucan mannose isomer 9A1,2,3B1,2,3) + 4 H2O = N(4)-(alpha-D-Man-(1->3)-[alpha-D-Man-(1->3)-[alpha-D-Man-(1->6)]-alpha-D-Man-(1->6)]-beta-D-Man-(1->4)-beta-D-GlcNAc-(1->4)-beta-D-GlcNAc)-L-asparaginyl-[protein] (N-glucan mannose isomer 5A1,2) + 4 beta-D-mannose [RHEA:56008]
Member: polyprenal reductase (EC 1.3.1.94). Genes: jhhlp_002012 (A0A2N3ND31)
  a di-trans,poly-cis-dolichal + NADP(+) = a di-trans,poly-cis-polyprenal + NADPH + H(+) [RHEA:80727]
Other members. Genes: jhhlp_007344 (A0A2N3N2D9), jhhlp_006920 (A0A2N3N354), jhhlp_005769 (A0A2N3N415), jhhlp_005961 (A0A2N3N4K2), jhhlp_006382 (A0A2N3N5T9), jhhlp_006502 (A0A2N3N656), jhhlp_004059 (A0A2N3NAJ4), jhhlp_002636 (A0A2N3NEL5), jhhlp_002706 (A0A2N3NEX9), jhhlp_001339 (A0A2N3NHY6), jhhlp_000963 (A0A2N3NJZ1), jhhlp_001045 (A0A2N3NK68), jhhlp_000129 (A0A2N3NLR9)

Pathway: protein glycosylation (protein modification) in Lomentospora prolificans.
